# Biotin metabolism - Enterococcus hirae
KEGG pathway ehr00780
Organism: Enterococcus hirae (Prokaryotes > Bacteria > Bacilli > Enterococcus)
Projected from a reference pathway through KEGG orthologs, so not all of it need apply to this organism.
Class: Metabolism > Metabolism of cofactors and vitamins

Pimeloyl-ACP biosynthesis, BioC-BioH pathway, malonyl-ACP => pimeloyl-ACP (module M00572, partly present)
(1) Malonyl-[acyl-carrier protein] => Malonyl-[acp] methyl ester. Reaction R09543. No gene is listed for this step.
(2) Malonyl-[acp] methyl ester => 3-Ketoglutaryl-[acp] methyl ester. Malonyl-[acp] methyl ester + Malonyl-[acyl-carrier protein] <=> 3-Ketoglutaryl-[acp] methyl ester + CO2 + Acyl-carrier protein (R10115, EC 2.3.1.179). Catalysed by 3-oxoacyl-[acyl-carrier-protein] synthase II: EHR_14210.
(3) 3-Ketoglutaryl-[acp] methyl ester => 3-Hydroxyglutaryl-[acp] methyl ester. 3-Ketoglutaryl-[acp] methyl ester + NADPH + H+ <=> 3-Hydroxyglutaryl-[acp] methyl ester + NADP+ (R10116, EC 1.1.1.100). Catalysed by 3-oxoacyl-[acyl-carrier protein] reductase: fabG1 (EHR_04180), fabG2 (EHR_14215).
(4) 3-Hydroxyglutaryl-[acp] methyl ester => Enoylglutaryl-[acp] methyl ester. 3-Hydroxyglutaryl-[acp] methyl ester <=> Enoylglutaryl-[acp] methyl ester + H2O (R10117, EC 4.2.1.59). Catalysed by 3-hydroxyacyl-[acyl-carrier-protein] dehydratase: EHR_12420, fabZ (EHR_14200).
(5) Enoylglutaryl-[acp] methyl ester => Glutaryl-[acp] methyl ester. Enoylglutaryl-[acp] methyl ester + NADPH + H+ <=> Glutaryl-[acp] methyl ester + NADP+ (R10118, EC 1.3.1.10). Catalysed by enoyl-[acyl-carrier protein] reductase I: EHR_12425.
(6) Glutaryl-[acp] methyl ester => 3-Ketopimeloyl-[acp] methyl ester. Glutaryl-[acp] methyl ester + Malonyl-[acyl-carrier protein] <=> 3-Ketopimeloyl-[acp] methyl ester + CO2 + Acyl-carrier protein (R10119, EC 2.3.1.179). Catalysed by 3-oxoacyl-[acyl-carrier-protein] synthase II: EHR_14210.
(7) 3-Ketopimeloyl-[acp] methyl ester => 3-Hydroxypimeloyl-[acp] methyl ester. 3-Ketopimeloyl-[acp] methyl ester + NADPH + H+ <=> 3-Hydroxypimeloyl-[acp] methyl ester + NADP+ (R10120, EC 1.1.1.100). Catalysed by 3-oxoacyl-[acyl-carrier protein] reductase: fabG1, fabG2.
(8) 3-Hydroxypimeloyl-[acp] methyl ester => Enoylpimeloyl-[acp] methyl ester. 3-Hydroxypimeloyl-[acp] methyl ester <=> Enoylpimeloyl-[acp] methyl ester + H2O (R10121, EC 4.2.1.59). Catalysed by 3-hydroxyacyl-[acyl-carrier-protein] dehydratase: EHR_12420, fabZ.
(9) Enoylpimeloyl-[acp] methyl ester => Pimeloyl-[acyl-carrier protein] methyl ester. Enoylpimeloyl-[acp] methyl ester + NADPH + H+ <=> Pimeloyl-[acyl-carrier protein] methyl ester + NADP+ (R10122, EC 1.3.1.10). Catalysed by enoyl-[acyl-carrier protein] reductase I: EHR_12425.
(10) Pimeloyl-[acyl-carrier protein] methyl ester => Pimeloyl-[acyl-carrier protein]. Reaction R09725. No gene is listed for this step.

Further reactions
  7,8-Diaminononanoate => Dethiobiotin. ATP + 7,8-Diaminononanoate + CO2 <=> ADP + Orthophosphate + Dethiobiotin (R03182, EC 6.3.3.3). Catalysed by dethiobiotin synthetase: EHR_07050.
  Dethiobiotin => Biotin. Dethiobiotin + Sulfur donor + 2 S-Adenosyl-L-methionine + 2 e- + 2 H+ <=> Biotin + 2 L-Methionine + 2 5'-Deoxyadenosine (R01078, EC 2.8.1.6). Catalysed by biotin synthase: EHR_07055.
  8-Amino-7-(carboxyamino)nonanoate => Dethiobiotin. 8-Amino-7-(carboxyamino)nonanoate + ATP <=> Dethiobiotin + ADP + Orthophosphate (R12934, EC 6.3.3.3). Catalysed by dethiobiotin synthetase: EHR_07050.
